N(7)-methylguanine-tRNA biosynthesis in Algoriphagus boritolerans DSM 17298 = JCM 18970

Class: tRNA modification. Proteins placed by automatic annotation (unreviewed entries).

Member: tRNA (guanine(46)-N(7))-methyltransferase (EC 2.1.1.33). Genes: trmB (SAMN03080598_00861, A0A1H5TP02)
  guanosine(46) in tRNA + S-adenosyl-L-methionine = N(7)-methylguanosine(46) in tRNA + S-adenosyl-L-homocysteine [RHEA:42708]
